ovarian serous cystadenocarcinoma (part 2 of 4)
Mus musculus, Rat Genome Database disease ontology annotations

An ovary serous adenocarcinoma that has material basis in glandular epithelium, in which cystic accumulations of retained secretions are formed.

Identifier: DOID:5746
Parent terms: is a ovarian cystadenocarcinoma; is a ovary serous adenocarcinoma; is a Serous Cystadenoma
Evidence codes: ISO sequence orthology

Genes annotated directly: ISO from ClinVar, continued:
Pds5a, Pigb, Jrkl, Phrf1, Lpin1, Aqr, Tcaim, Sucla2, Gfpt2, Hectd4, Tmem167b, Arrdc3, Pabir3, Pou2f2, Ube2o, Neu4, Sbspon, Zfp853, Bcorl1, Gpsm1, Yif1a, Slc52a2, Bloc1s2, Tti1, Cep170b,
Sirt6, Ccdc3, Slc14a1, Ccdc122, Klhl14, Cd81, Pknox2, Mmp15, Cnot1, Unc5b, Arid3b, Cyp4v3, Banf1, Ric1, Tmem164, Lpar1, Bcam, Ccdc40, Pnldc1, Extl3, Atat1, Dapk1, Iars1, Rsl24d1, Cdk5r1,
Vasp, Got1, Ap2a2, Gpr35, Smim20, Psma3, Zfp329, Unc13d, Psme4, Gsr, Cd6, S100pbp, Col11a1, Zmpste24, Leng8, Sirt2, St3gal2, Gcgr, Nme4, Rce1, Cercam, Ftsj3, Nupr2, Lipk, Spdef,
Sytl2, Septin6, Ccdc57, Tincr, Ifi204, Pik3cb, Cul4b, Map3k3, Mzt2, Psd3, Acer2, Miat, Rbm19, Gbp2b, Slc35h1, Rgsl1, Ifih1, Pbld1, Prr14l, Becn1, Vsig1, Pak1ip1, Ngb, Pum1, Cgnl1,
Commd4, Cwf19l2, Zfyve28, Ccdc66, Mcm10, Smarcad1, Upk3a, Nipal1, Nelfa, Cct4, Dpf3, Limd2, Tpd52l1, Scara3, Psen1, 9430015G10Rik, Lilra5, Ostm1, Rdh10, Homer1, Slc25a23, Cryzl1, Capn9, Ssr4, Wapl,
Rcbtb1, Polr3d, Gli2, Ermap, Osbpl7, Cntrl, Elf3, Med4, Fdft1, Irag1, Hnf1a, Ncdn, Ankib1, Fbln1, Dtx2, Nt5dc3, Rock1, Spns3, Pigq, Rtn1, Nherf1, Tppp3, Pi4ka, Kif6, Cdip1,
Cenpn, Sfmbt2, Pogz, Anks1, Ankrd52, Sltm, Srpra, Myo9a, Gpr108, Dynlt1b, Syt8, Sclt1, Ppie, Meis2, Atp23, Celf4, Clec4a3, Arhgef16, Cpne4, Lat, Herc1, Sack1d, Glb1, Chtop, Slc25a15,
Cpe, Slc25a36, Ptgs2, Tlcd3a, Dennd5b, Iqcc, Cfap276, Fcho2, Gucd1, Ern2, Hormad1, Zfp444, Abca7, Pi4k2a, Mtmr12, Hspa13, Tnk2, Ppm1d, Cad, S1pr1, Ccdc6, Ttc7, Idnk, Nol10, Pdzd4,
Cip2a, Atrx, Afap1l2, Vps39, Ppargc1b, Lcn2, Myg1, Mtmr14, Czib, Spc25, Smpdl3a, Park7, Dmac2, Ints7, Ctnna1, Fn3krp, Sec14l5, Srp72, Ddx59, Ildr1, Pmp22, Mroh9, Nubp2, Taf1b, Cyp27a1,
Adgra2, Tvp23b, Adgrb2, Gm43367, Timm22, Mims1, Nsun7, Aptx, Mrc2, ZNF782, Tmem219, Gpc6, Cd38, Syngr4, Xpnpep1, Cul9, Slc22a13b, Dctn4, 2210408I21Rik, Xpo4, Stk24, Rreb1, Lman2, Galnt7, Capg,
Prxl2a, Vsig10l, Ulk3, Tmem144, Ptger3, Araf, Trim52, Scamp1, Tnnt2, Drc8, Alppl2, Tmem120b, Tspan8, Hmgb1, Pcsk7, Enox1, Cacng2, Ehmt1, Zfp414, Ptbp2, Ric8a, Glt8d2, Prxl2b, Rnaseh2a, Slc1a3,
Lsm4, Dph7, Slc40a1, Cgref1, Hnrnpu, Farp1, Slit3, Mettl16, Slc30a1, Epas1, App, Relb, Osgin2, Atp2a2, Ddx27, Gata6, Hjurp, Plvap, Lrmda, Eif4a2, Padi3, Get4, Dok7, Naaladl2, Wscd2,
Gng5, Entpd7, Pglyrp4, Adam19, Neu1, Far1, Cyp24a1, Il33, Prpf18, Nfatc4, Eva1a, Trit1, Cep192, Tmc8, Myh10, Rft1, Tanc1, Stc1, Bcs1l, Csf2ra, Plaa, Mier1, Noxa1, Cebpg, Raph1,
Ap5b1, Ctu2, Pik3r6, Slc25a10, Cars2, Atpaf1, Ift140, Acad10, Tln1, Slc3a2, Kitl, Trpm5, Per1, Ppfia1, Fbxo41, Igf2os, Abcg1, Clic4, Ubap2, Kif24, Zbtb5, Yars1, Vps28, Ddx18, Il20ra,
Lmo1, Eps8l1, Gopc, Jmjd6, Muc20, Dtx4, Tns4, Prkcq, Prkacb, Map3k7, Ephb3, Fbxo2, H2-T25, Psmb5, Angel2, Baz2b, Ncor2, Lrch3, Vps53, Styk1, Zfp462, Tle5, Fbxo22, Sppl2a, Rph3al,
Itgax, Lypd1, Ddx1, Fcgr4, Zbtb49, Ubxn11, Tmem143, Mapt, Nme6, Mast2, Acot11, Rps3, Nelfcd, Mlst8, Stk3, Pde3a, Ubash3b, Rpn1, Psd, Ptgr1, Gnat2, Acoxl, Zfp566, Arl3, Wbp4,
Nat9, Sez6l2, Or5an1, Neurl1b, Psmf1, Ptpn21, Dbt, Mthfd1, Spcs1, Hcls1, Acin1, Arhgef12, Gnpda1, Hivep1, Galnt2, Pdss1, Abi3bp, Sytl5, Fgfr4, Alox5ap, Gnl3, Rps2, Hic1, Ncoa1, Fgd2,
Jag2, Ipcef1, Anxa9, Catsper2, Syt2, Usp4, Jcad, Slc24a4, Stard7, Arl6, Etfbkmt, Ap1m1, Cpsf1, Vangl2, Tspan11, Cops3, Fastkd2, Rbl1, Etaa1, Fbxl8, Smarca1, Bicral, Tspan31, Zswim8, Patz1,
Rai14, Letm1, Ptbp1, Klhl36, Serpinf1, Syn3, Cst3, Agtr1a, Cdc25c, Bax, Mcts1, Ly6k, Nr6a1, Kiz, Bud13, Cfdp1, Usb1, Dynlrb1, Emilin2, Zfp143, Adgrg2, Ugp2, Zfp692, Msra, Tjp2,
St8sia5, Med1, Hesx1, Mapk11, Plrg1, Klhl42, Robo3, Podnl1, Bcl2l13, Lrrn4, Phkb, Ezr, Pgr, Ttyh1, Tmem245, Nek4, Dgkg, Mtss2, Gtpbp3, Kif21b, Map3k8, Adamts18, Kifc2, Krt23, Rpp40,
Khk, Xrcc5, Sqor, Umps, Xrcc2, Wipf1, Rbm3, Fgr, Mre11a, Thrb, Cdk14, Luc7l3, Nup160, Dtx3l, Idh2, Scgb1a1, Ablim3, Paip2b, Eif2s3x, Nedd1, Qser1, Ppp2r5b, Pop7, Gm525, Rbm10,
Pgbd1, Arhgef26, Zfp30, Bod1l, Rtca, Rbbp9, Bcas1, Mtbp, Mknk2, Dbp, Atp10b, Coprs, Ncapg, Mri1, Cyba, Gsta4, Tsen54, Rnase9, Mical3, Zbtb25, Meis3, Slc25a28, Kcnv1, Fkrp, Mettl26,
Fbxo11, Ano2, Pgam5, Palld, Ripor3, Ccnt2, Cox5a, Zfp422, Pm20d2, Clasrp, Pcid2, Aspm, Sike1, Mras, Taf5, Insc, Fbxo7, Znfx1, Nhsl2, Zfp592, Ppp1r3f, Galp, Brsk2, Rfx2, Ndufs8,
Vapa, Itm2b, Rsrc1, Atg2a, Espl1, Kctd3, Tpm1, Npr3, Ppp2r1b, Ugdh, Hadhb, Daam1, Mbnl2, Exosc10, Slc9a2, Acox1, Ap3d1, Snx30, Slc39a10, Dcaf4, 1810010H24Rik, Pxt1, Pacrgl, Rcc2, Aff2,
Vps9d1, Vps51, Tcirg1, Wdr72, Fam193b, Tbl1x, Mbd5, Lrp1, Mmadhc, Nop53, Hsbp1l1, Srsf3, Ebf3, Scamp5, Tnik, Ak4, Urod, Smim15, Nr0b1, Aldoc, Lhpp, Dhx34, Psma8, Cyp20a1, Psmg4,
Atg12, Znrf2, Mthfr, Timm8b, Ranbp1, Rps6kb2, Bckdk, Chrna6, Rpl27a, Eif5a2, Lrrc8b, Ganc, Osbpl1a, Mapkapk2, Mrpl51, Rbm5, Slc26a2, Wipf2, Tor2a, Il12rb2, Glis1, Slc27a2, Slpi, Dnajb11, Paics,
Gimap8, Sirt7, Tmem43, Slc4a9, Mrpl13, Trp63, Mfsd12, Psmd13, Psmb10, Zp3, Pofut2, Rpl10a, Gramd1a, Sgf29, Cpn2, Nynrin, Agxt2, Cbarp, Tsacc, Fam53c, Blmh, Zfp961, Cyp4b1, Esd, Rpn2,
Csnk2a2, Myo7a, Rnft2, Krt18, Mrpl24, Rnf169, Fancb, Cct6b, Ripply3, Ino80e, Ctnnd2, Rp9, Fam162a, Crnde, Unkl, Gtf3c3, Poll, Ciroz, Fbxo36, Grb10, Lrrc46, Nsd2, Pias1, Noa1, Cd22,
Oip5os1, Rufy3, Mterf1b, Fbxo46, Irf7, Mmp2, Lamc3, Nup98, Rasgrp1, Slc25a14, Dnajc21, Pom121, Nsmaf, Tbrg4, Golga7, Nsun3, Usp24, Nop2, Steep1, Pou2f1, Sfxn1, Fam229b, Chst5, Ift56, Sema4b,
Slc47a1, Cd4, Rab11fip1, Slc51a, Ube4a, Pnma8a, Fam120b, Sult4a1, Hddc2, Atp1b3, Zw10, Rps11, Ube2i, Chaf1a, Polr3k, Asxl1, Unc45a, Zfp207, Crtam, Haus6, Ccdc61, Oser1, Prrc2b, Ascc3, Shq1,
Casp6, Pdhb, Dmrt2, Acsm5, Krcc1, Parp2, Fhip2a, Atp8a2, Arhgdia, Arhgdib, Ints15, Ift52, Ulk4, Pdia6, Mia3, Rps3a1, Pxylp1, Kit, Gemin4, Zfx, Itgbl1, Ubxn2b, Thbs4, Pcolce2, Edf1,
Atic, Amfr, Arap2, Dclre1a, Esrp1, Eps15l1, Zfp335, Arrdc2, Tjp3, Dis3, Fnip1, Cnfn, Ttc38, Prrc2c, Top3b, Cox6c, Pigx, Mrs2, Cdr2l, Fancd2, Eef1akmt2, Lair1, Sdk2, Creld1, Rps6ka6,
Mob1b, Cfap141, Efcab14, Rnf135, Med18, Atp13a3, Sncg, Lrrc37, Ube2e1, Pgd, Sdf4, Muc6, Grhpr, Apcdd1, Nell1, Tunar, Vps29, Gigyf2, Cd300lg, Ubn1, Ppm1j, Hsp90b1, Tomm70a, Chek2, Unc5c,
Fhl2, Polr2e, Mtus1, Pter, Exosc9, Mapk1ip1l, Tspan7, Pdap1, Myo5c, Dgke, Pibf1, Ankrd12, Hsph1, Pnpla8, Mlxip, Pilra, Arl16, Txnl4b, Mfap1a, Dcaf5, Cluh, Wdr47, Tomm20l, Abca1, Akap3,
Macrod2, Mpzl1, Myh3, Wnt9a, Tubgcp5, Cgn, Prss21, Senp5, Plxdc1, Mon1b, Slc39a13, Ppil6, Lin28a, Prxl2c, Aspdh, Numa1, Cep68, Bbs7, Stt3b, Tmem19, Rnf41, Cacna1f, Cilk1, Timm17a, Rps8,
Ticrr, Amn, Ccdc27, Ccdc158, Ube2j2, Rnf166, Clcnka, Gba2, Cenpt, Trabd, Sgsm1, Bmper, Cnot7, Tiam1, Scrn1, Arid2, Scn2b, Rps9, Ctsw, Pclo, Icmt, Bud31, Smg8, Klf15, Brox,
C9orf72, Fam204a, Ddx23, St6gal2, Niban1, Dnaaf19, Odad2, Adam9, Hs3st1, Slc7a2, Col8a2, Ubxn1, Lmbr1l, E2f2, Kmt5a, Txlna, Zfp12, Ocel1, Spry1, Dzip1, Chd8, Nme9, Fuca1, Wrap73, Ciao3,
Bnip1, Mpnd, Lrp3, Dmgdh, Plat, Acsl5, Nom1, Acy3, Agap1, Spats1, Spry4, Bod1, Rabggtb, Hdac9, Wac, Ppp1r14d, Tfdp1, Gtf2i, Dlx5, Kras, Cspp1, Iah1, Rnf19a, Rgs5, Gpld1,
Prag1, Cavin2, Kif18b, Ubr1, Tubb1, Paxx, Col9a1, Sae1, Lmbrd1, Arap3, Gask1a, Camk2b, Asb7, Cass4, Pdzd11, Elk4, Glmn, Gdap1, Rbbp7, B3gat1, Maml3, Rnmt, Clspn, Dclk2, Pde5a,
Atp6v1c2, Smc1a, Ypel5, Raver1, Mtch2, Hepacam2, Figla, Ccdc88a, Ranbp3, Cenpv, Tppp, Grm2, Pirb, Alkbh1, Cwf19l1, Npas3, Fam227a, Tnfaip6, Cdc14b, Kdm4a, Stmp1, Gpr65, Npr2, Gas7, Sertad2,
Cep20, Eya1, Mtrex, Il1b, Tbl3, Tenm1, Wdr18, Dpp6, Serpina3n, Arhgef38, Atp9a, Lamc2, Hspa12b, Cxcr4, Impa2, Tradd, Zfp628, Rbm34, Patl1, Plekha8, Jarid2, Gtf2a1, Capn13, Slc35b2, Prkcz,
Rnf168, Tia1, Ror1, Dipk1b, Anapc2, Cdadc1, Osmr, H2-Aa, Gprc5c, Cep43, Gldn, Opa1, Jazf1, Fos, Ptprz1, Lims1, Actl6a, R3hdm1, Tbc1d25, Gstcd, Loxl1, Nipa2, Dnajc22, Hmgb3, Ankrd54,
Bbox1, Ppp1r2, Prex1, Lmod1, Il18bp, Tubd1, Tsga10, Kif23, Tceal9, Slc13a4, Atp5me, Tcea2, Cars1, Med25, Cep120, Fbxw8, Trim24, Ostf1, Foxk2, Pithd1, Isg20, Mrps25, Brpf3, Ttll11, Map3k15,
Fyb2, Yes1, Sox9, Ndufa8, Prickle3, Socs4, Ifnlr1, Thoc2, Plb1, Zfp282, Kcnv2, Rpgr, Mrpl44, Irf9, Washc2, C8g, Capn3, Iws1, Mrpl38, Cib3, Gpr173, Dapk2, Ints11, Ces2h, Csmd2,
Trib1, Eif4ebp2, Meaf6, Ace, Csrnp2, Plagl1, Mta1, Fubp1, Trub1, Ankrd24, Scn1b, Snhg15, Bmpr1a, Thsd7b, Cavin1, Fignl1, Sema6b, Phf20l1, Parp10, Pdcd2l, Ca8, Chrne, Fbxo43, Dennd2c, Garre1,
Fbxo9, Txndc15, Mms19, Kctd15, St6gal1, Ankrd40, Gtf3c2, Ech1, Srp14, Ccdc24, Grhl3, Dlgap5, Zkscan6, Slc44a2, Vta1, Fam89b, Dhdds, Dut, Peg10, Mettl25b, Itgb5, Raver2, Pax7, Csrp2, B4galt2,
Trank1, Nrg1, Dnah14, Gabpb2, Agmat, Mff, Rbms1, Mrps10, Tmed10, Ndufab1, 1110059G10Rik, Pik3r5, Tspan32, Dennd2d, Prdm15, Stat4, Ppl, Keap1, Tmed9, Stat2, Aacs, Pdia3, Sap30bp, Matn2, Cope,
Sik1, Stx1b, Zfp36l1, Cuedc2, Bcl2l1, Ubxn7, Vps16, Msmo1, C1qtnf12, Cbll1, Mnmip1, Dot1l, Atp6v0e2, Mapk8ip3, Rnf144a, Usp15, Dhx36, Blzf1, Syt7, Mrps5, Fli1, Ube2l6, Vezf1, Derl3, Grin3a,
Gnb3, Pkia, Spire1, Ddx55, Smpd1, Shroom1, Fbxl18, Bltp2, Atxn7l2, Prkar2a, Sack1b, Zfp426, Tdrd7, Rfx5, Gramd1b, Kif21a, Flot2, Rusc2, Fcrl6, Carf, Tbc1d24, Igsf11, Ahcy, Tpcn1, Ptcd3,
Abca12, Pak2, Tnfaip8l1, Tpm4, Clba1, Ecel1, Med12l, Cdnf, Tbc1d23, Ntmt2, Erg28, Entpd2, Sf3b3, Fut2, Hk2, Marco, Nrxn2, Elf1, Ccdc112, Zcchc4, Mcoln2, Mroh1, Cers2, Nrsn2, Tnnt3,
Antxrl, Suclg1, Nprl2, Pcare, Tnrc18, Scarf1, Npas2, Lrpap1, Tbc1d14, Arnt, 2610028H24Rik, Itgb1bp2, Appbp2, Sec62, Gmip, Ankfy1, Naprt, Sptbn2, Tes, Exoc6, Hpcal4, Lepr, Prkg1, Mrps18b, Fen1,
Stxbp1, Maea, Lrrc43, Cracr2b, Krabd5, Rfng, Mul1, Sostdc1, Hoxc4, Tulp3, Parp11, Rngtt, Tmem131l, 3110040N11Rik, Ffar4, Sertad3, Sec24a, Mthfd1l, C1s1, Pex6, Cables2, Faf2, Fam114a1, Mapk3, Nbeal2,
Bpi, Nup153, Hkdc1, Mcmdc2, Myl6, Rpusd1, Rccd1, Tle6, Cflar, Src, Gm11100, Psat1, Mad2l1, Ptrhd1, Ccdc80, Tmed8, Mapkbp1, Dct, Slc1a4, Cse1l, Mroh5, Dnase1l1, Rhobtb3, Vwa5a, Ston2,
Flvcr1, Csf1, Dennd11, Pdk2, Afap1, Rexo2, Plpp1, Cdpf1, Pask, Trio, Mapre2, Jmy, Robo2, Ipo7, Ppp1r7, Mkx, Telo2, Snx25, Spdye4a, Dhx37, Cep83, Klkb1, C6, Trim3, Neto2,
Tmem168, Srpk2, Ice2, Nacc2, Ptov1, Ociad2, P2rx7, Prkcd, Ddit4l, Srsf9, Papolg, Bak1, Sytl4, Tyrobp, Smndc1, Slc16a12, Cul4a, Atp2b2, Aimp1, Galntl6, Nek7, Hsdl2, Ngrn, Arsb, Rpl22l1,
Emp2, Arid4b, Cables1, Edn2, Tbc1d30, Ctdnep1, Brap, Amph, Prpf4, Tmem50b, Mrps33, Shisa8, Zfp418, Aldh9a1, Cfap206, Gnptg, Tmem98, Lyrm1, Senp6, 1700088E04Rik, Pate4, Phospho1, Lekr1, Zfp638, Slc30a4,
Gon4l, Apba2, Utp25, Insig2, Dhrsx, Mtfr2, Syce1, Rcl1, Acr, Ghr, Ccdc152, Agfg1, Abcb9, Trmt1l, Elf4, Slc25a51, Cenpi, Sh2d2a, Bok, Dok3, Ppp1r1c, Tcof1, Tmprss11d, Hibadh, Stard5,
Bmal1, Ldlrad1, Catsperg1, Hmgxb4, Srd5a1, Lmbrd2, D2hgdh, Cerk, Sipa1, Dync1h1, Notum, Cngb1, Hbq1b, Recql5, Nfkbie, Arhgef18, Adamts17, Tedc1, Dvl1, Zfp317, Carmil3, Ndufa11, Cenpl, Proser1, Unc80,
Golm1, Myo15a, Nxt2, Golt1b, Rrp15, Cep295, En2, Aifm2, Nfatc1, Smap1, Rnf130, Gmfg, Kdelr2, Aldh1l2, Zfp787, Ak9, Thra, Rbbp4, Foxred2, Sycp3, Psme1, Slc41a2, Gfm1, Rgl1, Mtg2,
Dvl3, Rell1, Nfat5, Nob1, Mapk4, Plpp2, Cela2a, Sting1, Clgn, L1td1, Vrk2, Dll1, Ss18l1, Nipsnap2, Sf3a2, Ywhaq, Mcm7, Fam117b, Ifrd2, Cfap221, Rab6a, Hexa, Cntn3, Erbb2, Rpl14,
Prcp, Exoc5, Dtl, Acly, Smu1, Tfcp2, Arb2a, Azin1, Rem1, Cobll1, Ago1, Med28, Myo10, Atp7a, Notch4, Plaat1, Specc1, Dnali1, Srrd, Pgc, Actb, Dock3, Ankrd23, Wdr89, Cd55,
Tnfrsf8, Fancg, Sec61b, Ablim1, Mrpl11, Cldn15, Idh3a, Nlrc3, Cox7a2, Pank2, Immt, Med21, Asic3, Tax1bp1, Dlgap2, Dnajc19, Ltk, Atp6v0d1, Exosc3, Vps25, Smpx, Tmem191, Ube3c, Plekhg2, Nostrin,
Mcf2, Pros1, Mpv17l2, Scaf11, Mansc1, Gtf3c1, Slc35e4, Rarres2, Fam171a1, Osbpl10, Smoc1, Vwa3a, Dnph1, Mtm1, Vangl1, Ube2l3, Tspan3, Lamtor5, Sp4, Ggps1, N4bp2l1, Cpsf4l, Kank4, Zfp169, Zfp346,
Fam219a, Ftsj1, Tom1, Ttc39c, Tspan17, Ylpm1, Rprd1b, Scand1, Myt1l, Strip1, Nsun4, Dpy19l3, Eno2, Pigk, Ddx25, Fry, Sox2ot, Uso1, Uts2, Cdh17, Hltf, Vps37b, Padi1, Cntn1, Nrg3,
Fcmr, Slc15a2, Sts, Bpnt1, Cbl, Cacna1c, Myo5b, Arhgef10l, Krt86, Tm9sf3, Psma4, Itgb3, Mkln1, Kcnj11, Slc30a6, Rapgef4, Susd6, Gk, Casd1, Dnpep, Sgtb, Peli1, Ptpro, Tecpr2, Ehd1,
Dgkk, Taf4b, St3gal3, Isoc1, Stum, Trmt9b, Mnd1, Arl6ip6, Ints2, Mapkap1, Snrpd2, Zbtb4, Asb13, Terf1, D930020B18Rik, Klhl28, Ptprn2, Arhgap36, Psmc5, Dlx2, Washc3, Mon1a, Map2k6, Dnaaf5, Top2b,
Oxtr, Tmc7, Slc66a3, Pigr, Cirbp, Acsf3, Kdm6b, Frrs1, Recql4, Snrpa, Smap2, Rbm12b1, Slc9a8, Smim19, Tsr1, Pdpk1, Col11a2, Cybrd1, Serpinb6a, Rad51, Septin8, Ammecr1l, Eif3d, Syn1, Fgf18,
Elovl4, Wwox, Cdca8, Osbpl8, Npc1, Memo1, Grik3, Rpl9, Cbfb, Dpagt1, Flii, Pcsk6, Arpc1a, Tfdp2, Rcc1, Esf1, Zfp704, Zscan18, Clec16a, Clca2, Tmem132a, Rbm43, Saxo4, Cacnb3, Pitpnb,
Ndfip1, Cdk12, Tgm3, Rnpepl1, Draxin, Garem1, Fanci, Tmem53, Smtn, Vac14, Pltp, Tgfbr3l, Htr5a, Osbp2, Ndufa7, Dab2, Cep78, Srgap3, Tktl1, Spata17, Igsf21, Dlst, Xkr9, Ntrk1, Numb,
Oxsr1, Mcrip1, Ciapin1, Plekha4, Zfand6, Rnf34, Cdc50a, Ctif, Cd44, Capn5, Rnf111, Noc3l, Gpha2, Ggcx, Siglece, Ptpn7, Icosl, Ect2, Mef2c, Uqcr11, Carm1, Ldlrad3, Myo19, Acyp1, Tox3,
Zbtb40, Triap1, Tbc1d5, Pdp2, Plekha1, Rnls, Aasdhppt, Irf1, Atp13a2, Ergic1, Clasp1, Mrpl20, Arrdc4, Nbn, Tinagl1, 4930503L19Rik, Fasl, Tacc2, Scarb2, Otud6b, Fkbp1b, Map3k14, Ttll10, Canx, Vwce,
Slc7a4, Csk, Rnpc3, Ttl, Selenom, Plin2, Gm2a, Nr2f6, Sec31b, Calcoco1, Ybey, Mrpl15, Uqcc5, Ctss, Armh3, Agfg2, Leprotl1, Fam168b, 4930562C15Rik, Nudt16l1, Prpf19, Shoc2, Ccdc126, Meioc, Psmb4,
Acap2, Tlk2, Dgcr2, Scube3, Aprt, Wdr45b, Pdik1l, Senp1, Slc1a5, Lamp2, Ndrg2, Fbxw13, Pcnx2, Eprs1, Tle1, Cdc42se2, Ralgapa1, Slain1, Ddx50, Erbin, Kat2b, Grtp1, Cenpc1, Cd69, St3gal5,
Slc6a20b, Alkbh2, Map7d2, Kcnip3, Pdgfra, Efna1, Negr1, Bdp1, Tenm2, Rsu1, Ncmap, Ppp4r2, Vps37a, Gsap, Rpl4, Cdca2, Arl6ip1, Mapk8, Plppr2, Myo1b, Igsf3, Arhgef19, Prmt3, Nphp4, Catsper3,
Stx8, Wdr87, Cfap43, Plcb3, Pde4c, Sft2d1, Usf2, Hgd, Inpp5a, Dnajb4, Mtmr9, Slc25a22, Opa3, Jup, Vps33b, Wdr59, Disp2, Il17d, Kif5c, Copz2, Lax1, Irak4, Galt, Upk1a, Tnf,
Ibsp, Zmat2, Rwdd4a, Sobp, Dap3, Brwd1, Rsf1, Atp11c, Gp6, Zfyve1, Kif9, Tagln2, Epn2, Kif2c, Lclat1, Coil, Sptbn4, Rps15a, Ap5z1, Hif1an, Arhgap23, Atf1, Epha1, H2bc12, Gatad2a,
Gatd1, Tbx18, Hpcal1, Trappc1, Galnt6, Ndufs7, Cpne7, Mia2, Sec23b, Dctn3, Galk1, Ugt2b1, Ncoa7, Prpf3, Ebi3, Gypc, Bbln, Rab31, Scn11a, Rnf13, Nuak2, Casp1, Arhgap33, Tceal3, Gm7694,
Srl, Axin1, Atrn, Ogfod1, Arsk, Pcolce, Podxl2, Prlr, Rgs20, Angpt4, Cd164, Upk3b, Ralgps2, Rabif, Pdzd7, Hnrnpa3, Yme1l1, Ssb, Rcbtb2, Atp6v1e2, Scaf8, Aurka, Me1, Cdhr3, Paqr3,
Dusp23, Mcu, Dnd1, Fancl, Tbc1d32, St8sia1, Tbc1d8, Lrrc56, Paox, Napb, Cxcl2, Rps6kb1, Morc4, Smarca2, Il10, Rbm39, Abcf3, Plac8l1, Zmynd10, Pcnx1, Inpp5e, Atrnl1, Nicn1, Nfic, Nucks1,
Cog7, Cdk19, Trir, Ephx4, Tpt1, Pla2g4c, Tbx2, Psmd10, Cmtm7, Unc50, Hyal1, Clta, Zkscan3, Krt10, Mrfap1, Lsm3, Emp3, Prkar2b, Slc72a1, Atg3, Dync1i1, Tcf7l2, Itgb1, Smpdl3b, Entrep1,
Tmem255b, Vav1, Brd4, AA986860, Parl, Atp6v1e1, Dpp3, Alox8, Prim1, Ccnd2, Ints1, Elmod2, Atxn2l, Cep250, Tusc2, Zdhhc23, Nploc4, AU040320, Shld2, Fermt2, Tmem89, Sgpp2, Enox2, Aldh3b3, Pacsin3,
AI597479, Mcm5, Abi2, Fadd, Ssu72, Acta2, Dyrk4, Rac2, Rrp1b, Tmem106a, Nrde2, Fosl1, Mllt1, Slc9a7, Ackr2, Fgfrl1, Snx13, Bst1, Chrac1, Apol7b, Trappc2l, Stard9, Dnai7, Gucy1a1, Atf4,
Rpf1, Dgkq, Ubr2, Eif3j1, Mettl13, Mllt3, Acbd6, Usp34, Pde10a, Pcdh18, Myo5a, Astn2, Ferry3, Vrk1, Usp6nl, Acsm3, Irak3, Dbn1, Eif4e2, Pank3, Cct2, Plcb4, Glod4, Cnksr3, Fam107a,
Smox, Abcc6, Cd40, Kcnn1, Tspan10, Ddi2, Fbxl5, Mvp, Actr6, Cox5b, Zfp212, Liph, Mrpl52, Igsf10, Tmem62, Lemd3, Ccdc106, Cep97, Naxd, Pla2g3, Zfp142, Vps8, Rif1, Tmem182, Tcp1,
Lzts3, Hip1r, Cgrrf1, Enc1, Hrg, Snx16, Pfkfb3, Stk38, Naxe, Zfhx3, Hgfac, Wdr35, Mastl, Maob, Slc22a13, Crp, Cnot9, Brcc3, Ptger1, Cfap91, Entr1, Rpp38, Nsl1, Fcgrt, Rap2a,
Slc16a4, Tgfbi, Anxa2, Prkd2, Rilp, Rev1, Elp1, Cct6a, Sik3, Sec63, Mtrf1, Gcat, Zfp953, Pxk, Pdia4, Rab34, Sec14l2, Cnot3, A1bg, Efhd2, Xylb, Esco1, Taok1, Fbxo3, Pex1,
Cnnm1, Dstn, Pals2, Dedd2, C1qtnf1, Rbm7, Cidec, Rps6ka3, Ern1, C2cd4a, Sez6l, Glul, Myo7b, Ptp4a3, Cntrob, Zfp738, Urm1, Sar1a, Cdc42bpa, Timmdc1, Prkn, Dcun1d3, Cib1, Pgpep1, Secisbp2,
Shcbp1, Slc7a8, Taok2, Cog3, 2310022B05Rik, Slc22a14, Bin3, Plekhg3, Mrpl30, M6pr, Adm, Amz2, Lmx1b, Pcbp2, Rgs2, Comtd1, Hus1, Cds2, Adamts12, Ascl3, Jakmip2, Nceh1, Trmt5, Tead3, Pxn,
Ing5, Rgma, Asb6, Lmtk3, Eif4g2, Cntn2, Tor3a, Dnajc15, Ano10, Pde6a, Klk7, St8sia4, Tubgcp2, Cfap52, Sharpin, Tmem130, Jhy, Rdh13, Eif2ak2, Mga, Fam151b, Mafk, Slc75a1, Slc12a5, Twist1,
Nr2c2, Spink5, Cyp17a1, Jdp2, Kif22, Ska3, Akr1e1, Zzz3, Tbp, Trappc13, Tesk1, Mapk13, H2-Eb1, Psmd1, Syt12, Golm2, Odad4, Endov, Nit2, Gmps, Glt8d1, Tmem216, Rpl13, Mid1ip1, Pwp2,
Cdk9, Gpr157, Casp8, Zfr, Vwa7, Atox1, F11r, Pmaip1, Lrrc8d, Thoc5, Dmpk, Fstl4, Ero1b, Sbf1, Mbd6, Otub1, Birc5, Spryd3, EU599041, Ggt7, Gnat1, Dcaf7, Lrig3, Chm, Nmu,
Nfkbib, Tep1, Ppih, Trim14, Slamf6, Ccdc150, Msi1, Tmem126a, Rnd3, Tars1, Ccl26, Snx6, Atp10d, Slc25a32, Serpina5, Itpa, Atr, Ears2, Sphk2, Gatc, Hopx, Capzb, Armc3, Klhl25, Bclaf1,
Arhgef3, Ldah, Tmprss4, Kdm2b, Prkca, Sec22a, Rap1b, Dnah10, B4galnt3, Rasgef1c, Def8, Tbx1, Ptgfrn, Mybl2, Adamts2, Mki67, Fchsd2, Dhcr7, Nlk, Fbxo32, Mrpl4, Tekt2, Ccr2, Ninj2, Adamts19,
Plod3, Gpr161, Ahctf1, Atp6v1h, Tgif1, Zkscan5, Hrh4, Cmtm6, Ilf3, Uqcrc1, Chd4, Dhx32, Cwc22, Cep112, Eif5, Ccnd1, Rbpms2, Kpna2, Ccdc170, Sfxn2, Reln, Acox2, Kat6a, Mok, Ptpru,
Clec2h, Pcsk1n, Rnf112, Atp1a4, Pard3, Klf7, Pip4k2c, St6galnac3, Podxl, Mrpl36, Zdhhc21, Hoxb9, Pdhx, Zcchc10, Samd8, P2rx1, Oscp1, Polr2k, Elovl1, Hnrnpab, Pus7, Adamtsl5, Zfp827, Eif2d, Ythdc2,
Ebf4, Mertk, Sco1, Eln, Sstr3, Gm39501, Syne4, Ero1a, Tm6sf2, Sh3glb2, Zfp622, Gsdma, Gucy1a2, Hdac10, Plekhb1, Tbl1xr1, Bnip2, Dnajc7, Snrk, Ivns1abp, C2cd2l, Csnk1g1, Psmd5, Adgre1, Chpf,
Thtpa, Ncam1, Rbmx2, Slx9, Zfp653, Clec10a, Calhm2, Tmem231, Arhgef17, Creld2, Map3k5, Arhgap1, Hbb-y, Bfar, Rergl, Tnfrsf12a, Cd34, Eif4g1, Eml4, Actr5, Hmgxb3, Klf16, Kcnc3, Sema3g, Vps36,
Ubr5, Zbtb8os, Thsd7a, Wdr53, Cpa5, Cfap69, 2310033P09Rik, Krit1, Gnai1, Abcb1a, Abhd6, Frg1, Zfp26, Atg2b, Cps1, Tmem266, Dnajb12, Agpat5, Dnajc11, Arl5b, Smyd5, Epha7, Adamts6, Psmd2, Dcdc2a,
Prep, Lcn10, Kxd1, Sh3kbp1, Cish, Ahcyl1, Snrnp27, Wdr6, Bag5, Snapc1, Nt5m, Fbxl20, Dpp7, Akp3, Vsig2, Slc10a3, Papln, Calm1, Zfp24, Stambpl1, Man2c1, Lima1, Dnaja2, A4galt, Cd300a,
Gpc1, C87436, Nfkbiz, Ephx2, Robo1, Zfp518a, AW554918, Mdn1, Mtmr11, G3bp2, Abcf1, Add1, Aplf, Mipol1, Slc45a1, Tatdn1, Fkbp11, Actn1, Pcgf6, Haus5, Xrn1, Hephl1, Grik2, Cd226, Ipo13,
Kcnq1, Adgrv1, Basp1, Hnrnpr, 3110009E18Rik, Galnt3, Dchs2, Uba52, Hydin, Tmem175, Esrrb, Rhbdf2, Phc3, Xrcc6, Rpusd4, Dusp4, D3Ertd751e, Rasgrp3, Hdlbp, Zyg11a, Cep164, Lama1, Colec10, Gns, Map2k1,
Dpp10, Aff4, Nova1, Nfxl1, Pasd1, B3gnt9, Cndp2, Utp11, Zdhhc2, Impg1, Faap100, Mkrn2os, Ccdc33, Sorbs1, Odc1, Ntn1, Tmem125, Ksr2, Krt6b, Pigp, Prmt2ip, Stau1, Taf11, Adgra1, Tsen15,
Megf11, Ciao2a, Nipal3, Hsp90aa1, Mmp21, Bbs10, Asph, Ago3, Dnajc28, Yif1b, Hdac4, Il16, Zfp366, Poli, Commd9, Rbbp8, Tbx19, Nipsnap1, Stam2, Lmbr1, Cnnm4, Tmsb4x, Duox1, Nlrp12, Fbxl6,
Immp1l, Yeats4, Lonp1, Cmklr2, Gramd4, Prim2, Jag1, Pcbd1, Carmil1, Zcwpw1, Ip6k3, Themis, Dchs1, Msh3, Ppp1r18, Kera, Adrm1, Zbtb8a, Pwwp3b, Deaf1, Taf1c, Ctso, Ppig, Setbp1, Uhrf1,
Ska1, Meox1, Acap3, Gabarap, Sult1a1, Frs2, Nr5a1, Arnt2, Zfp644, Glrx3, Itgb1bp1, Cacna1a, Cln6, Syk, Dnah5, Dock10, Vtcn1, Wipi2, Eif2b5, Siva1, Aifm3, Klhl18, Ppp1r12c, Myom1, Grb7,
Socs7, Ccny, Clp1, Plaat3, Ireb2, Kdm2a, Btbd1, Mpp1, Etv5, Dusp5, Paxbp1, Arhgap21, Ntmt1, Lfng, Gmppb, Clasp2, Coro1b, Cep126, Eif4h, Gpi1, Fau, Mtcl2, Des, Tank, Cstf3,
Cchcr1, Sbk2, Chmp2b, Agpat3, Unk, Zfp13, Aven, Pdxdc1, Tlk1, Sec16a, Haus4, Rnf144b, Fam222b, Ms4a6c, Lum, Pmvk, Iars2, Wfdc3, Igdcc3, Chct1, Acacb, Adarb1, Pik3c3, Snw1, Sdhaf4,
Akap12, Eftud2, Trappc3, Zfp266, Ilkap, Kat6b, Slc4a11, Ergic2, Itpkc, Slc9a9, Huwe1, Tmem265, Trip13, Aatf, Rhou, Glp1r, Grin2c, Lifr, Nol4l, Bhmt2, Cxcl5, Wdr12, Ica1l, Sema6c, Pctp,
Pou6f2, Pde1b, Mcm3, Exosc1, Rnf149, Atf7ip, AU021092, Lyz2, Garin1b, Hnrnpc, Aph1b, Rab1a, Mybpc1, Ctbp2, Armh4, Prkaca, Slc66a2, Nqo2, Larp4, Zfp608, Rhoq, Slc19a3, Zdhhc16, Tmem200b, Rcor3,
Syngr2, Prr36, Serping1, Hgsnat, Numbl, Rfwd3, Slx4, Slc26a9, Bahcc1, Etfa, Sec31a, Wdr86, Abcc3, Atp6v0b, Clock, Ino80, Ydjc, Fbxl19, Cbx5, Cbln1, Trmt112, Ss18, Hspa9, Itih6, Ptpn3,
Cacna1i, Slc24a3, Ago4, Kcnn4, Fundc2, Atf6b, Neto1, Slc12a1, Cdkal1, Pdk1, Nfe2l2, Mtmr2, Stxbp6, Usp1, Foxa3, F13a1, Supt7l, Cep41, Six3, Cpd, Nedd4, Cntn5, Snrpb, Eif4e3, Kdm8,
Pard6a, Pnck, Alas1, Csrnp3, Taf8, Helz, Dmxl2, Grn, Fmnl1, Kif14, Catsper1, Dock2, Kcnh1, Rarg, Arhgef1, Snrpe, Cyb5r1, Spen, Ttc22, Dbf4, Ripor1, Col6a6, Prss53, Lama4, Actr1b,
Traj42, Man1a, Ecm1, Mecom, Mier3, Pex3, Tsg101, Fbxo48, Kpna4, Nhsl3, Dnaaf10, Txnrd3, Tmem33, Cyp26a1, Cyfip1, Thbs1, Pcsk4, Acp2, Hivep2, C2cd5, Nme7, Xbp1, Zbtb16, Cherp, Zfp459,
Tmem278, Krabd3, Ribc1, Gosr1, Gpr15lg, Fkbpl, Cnot6l, Sfxn4, Ophn1, St13, Elmod3, Hmgn5, Scin, Abraxas1, Arl1, Ankrd53, Polr3c, Aif1, Espnl, Ebf1, Aldh1a2, Rsph9, Scn8a, Sh3glb1, Tm9sf4,
Synj2, Dpcd, Chchd3, Anapc10, Dennd4b, Rps23, Hipk2, Tmem126b, Ppip5k2, Scgb2a2, Cdin1, Bcap31, Zfp532, Jakmip1, Pcbp4, Lgr6, Suv39h1, Pgk1, Trp53bp1, Pcnt, Rab4a, Rad54b, Zfp672, Mgst1, Slc36a1,
Clip1, Ppp2r2b, Rusf1, Eif2b3, Rrm1, Jrk, Nrbp1, Ccdc74a, Itga4, Six1, Bora, Ptprc, H2-Oa, Krt79, Med24, Tnfaip8, Sf3a1, Lzic, Ogt, Ddx21, Mrpl2, Cd8a, Nebl, Ifitm1, Lrrc59,
Pitpnm2, Nbas, Frmd3, 2900092C05Rik, Qki, Stk10, Atxn7l1, Dyrk1a, Mrps15, Lrp6, D430041D05Rik, Eif3h, Fsip2, Zfp819, Sem1, Dip2c, Fasn, Cwc25, Uck2, Phtf1, Traf4, Lgals2, Maged1, Scn3b, Atp2c2,
Prdm1, Rps6kc1, Erich1, Mgmt, Smc6, Epb41l1, Pxdn, Hmga1, Slc37a3, Tmem87b, Chsy3, Zfp879, Ssc5d, Ugt2b34, Pcsk2, Nrf1, Ttc21a, Fxn, Cadps, Chmp6, Caln1, Zer1, Wdr54, Ephx3, Emg1,
Rab33a, St3gal6, Adgrf4, Hmox1, Plxnb3, Bag4, Pmp2, Rpusd3, Rad51ap1, Rnf207, Nox4, Hells, Rmdn3, Tead1, Efemp1, Stk36, Tenm4, Rcor2, Itpr3, Impact, Fam124a, Sh2d4a, Ggnbp2, Abitram, Zfand4,
Kdm5a, Olfm4, Nup214, Iqcg, Ap1ar, Capn15, Ash1l, Coro1a, Rplp2, Rcn3, Mllt6, Ipmk, Bhlhe41, Arl5c, Arpp19, Tmem106b, Nudcd1, R3hdml, Tada3, Vps35l, Plbd2, Wdhd1, Txndc12, Pnoc, Atp13a4,
Mtg1, Cimip2c, Clptm1, Maml1, Ykt6, Gps2, Bcar3, Vapb, Trim26, Cfp, Tpst2, Rbms2, Gemin6, Ttc9, Ccdc127, Chtf18, Tdrd5, P2ry2, Sv2a, Slc60a1, C1qtnf7, Usp42, Ctsh, Far2, Gnl2,
Ptk6, Itga7, Mdga1, Rnd1, Naa35, Sart3, Uvrag, Fhdc1, Gnpda2, Ror2, Wnk3, Gfod2, Nlrp3, Shprh, Mgp, Ccdc97, Zmynd19, Map3k2, Nnt, Maml2, Zscan25, Ywhae, Sin3b, Tbc1d1, Wdr82,
Oas2, Mrps7, Ramac, Lrrc1, Cdc40, Med15, Hpn, Pde8a, Ublcp1, Layn, Kidins220, Dlgap1, Pdlim1, Slc38a7, Ddx54, Cdk5rap1, Grhl1, Chst10, Eola1, Tcl1b1, Chd3, Sbk1, Slc10a6, Lrrn4cl, Mlh1,
Relch, Trabd2b, Smg5, Sdr42e1, Tiparp, Timp2, Axdnd1, Nmnat3, Arf3, Dip2b, Parp8, Sema6d, Afmid, Gtf2e2, Il17ra, Psmd4, Mkrn1, Marcks, Ctnnbl1, Nes, Slc6a16, Rbpms, Rimoc1, Guk1, Rnf123,
Pdia5, Wdr62, Tesmin, Plin4, Igsf23, Tstd2, Pdha1, Mapk1, Lrrc71, B230219D22Rik, Garem2, Pold2, Kazn, Tdrkh, Atp6v1a, Scn5a, Cdkl4, Smad9, Dlg4, Gprc5a, Wnt7b, LTO1, Ncbp3, Il13ra1, Iffo1,
Fam131a, Gabbr1, Map2, Igf2bp2, Plcb2, Trhde, Supt3, Spag17, Rinl, Ftcd, Nacad, Pml, Zbtb14, Sparcl1, Kcnc4, Rad18, Mamdc4, Magi3, Arfgap3, Ghitm, Thumpd2, Spock3, E2f3, Tfap4, Trim65,
Klrg1, Slc25a40, Fbxo21, Ibtk, Necab1, Cfap68, Smim43, 4930590J08Rik, Vps13d, Slit2, Thrap3, Arid3a, Mis18bp1, Zfp445, Gpr137c, Ppp2r5c, Ttc39b, Nxnl2, Cux2, Fsd2, Phc2, Trpm8, Morn2, Ppm1m, Ndufs1,
Il3ra, Svep1, Pdcl, Best3, Lhfpl6, Mphosph8, Rps6ka5, Kif5a, Smim29, Bccip, Hrob, Slc23a3, Ccna2, Tmem235, Ctsf, Ube2q2, Slc30a7, Stau2, Hexb, Mocs1, Acat1, Prdm4, Sri, Slc5a6, Fn3k,
Ttbk2, Klrd1, Ripk1, Armc9, Stkld1, Cldn2, Wdtc1, Rhbdl2, Acss2, Slc12a7, Slc14a2, Gpd1, Grin2d, Chmp7, Prmt2, Slc5a5, Hpgd, Commd2, Mbtps2, Prkce, Tmub2, Trim69, Eno1, Ppp1r15b, Kcnmb3,
Tsr2, Dtna, Paip1, Plxna1, Baiap2l1, Derl2, Ccnl1, Mdfi, Tpp1, Arhgef7, Il4ra, Igfn1, Lims2, Dad1, Akt1, Per2, Gata5, Plxnd1, Tnfrsf11a, Jam2, Ap4s1, Cops9, Psmb8, Fyco1, Heyl,
Lcat, Eif3e, Pcmt1, Pip5k1a, Klhl30, Zmym4, Smtnl2, Ankrd33b, Cdc5l, Rrm2, Pafah1b3, Pik3r4, Rfc2, Drg2, Vwa1, Pcp4l1, Cdk10, Ccdc51, Ptpn14, Cox15, Tmem41b, Pofut1, Ifitm2, Dock1, Scd2,
Hcfc1, Arpc2, Vamp4, H3f3b, Appl1, Pfkm, Ahi1, Slc11a1, Rapgef5, Dydc2, Cramp1, Gcn1, Ccdc28a, Psd4, Rem2, Arrdc1, Dalrd3, Usp8, Tbk1, Fam110b, Ctbp1, Med9, Prkag2, Trim37, Igfbp3,
Upp1, Epb41l4a, Slc13a5, Lrrc27, Arr3, Malt1, Angel1, Sp3, Man2b2, Ndufs5, Fxyd1, Klk10, Wrap53, Cdh2, Prpf38b, Slc38a3, E4f1, Saal1, Ms4a10, Sh3pxd2b, Ugt3a1, Cert1, Gli3, Racgap1, Psip1,
Slc20a2, Ddx60, Traf3, Polq, Fxyd7, Ddr2, Cd276, Pcnx4, Nexn, Ppa1, Ep400, Nid2, Tmem63c, Fbxo17, Ptpre, Pcmtd2, Fam219b, Naa20, Ahsg, Igfals, Upf3a, Cyp4f16, Iho1, Phlpp1, Lmo4,
Zfp839, Fes, Dennd1c, Irak1, Mpzl3, Hdx, Tlr4, Madd, Tsc1, Toe1, Wsb2, Psmd12, Rab3gap2, Anp32b, Wdr25, Mrgbp, Egr1, Cwc27, Dele1, Stk38l, Gata2, Cfap70, Prom1, Pfkl, Hs6st2
